Organism: Calamus simplicifolius
Source: MapMan bin assignment (PLAZA 5.0)

Subunit d (2):
CALSI_Maker00039281, CALSI_Maker00045807

Subunit g (2):
CALSI_Maker00031876, CALSI_Maker00037357

MapMan bin: Cellular respiration > oxidative phosphorylation > ATP synthase complex > membrane MF0 subcomplex
Identifier: 2.4.6.1
Parent bin: Cellular respiration > oxidative phosphorylation > ATP synthase complex
Child terms with annotated genes: Cellular respiration > oxidative phosphorylation > ATP synthase complex > membrane MF0 subcomplex > subunit d (2); Cellular respiration > oxidative phosphorylation > ATP synthase complex > membrane MF0 subcomplex > subunit g (2)
